Organism: Bartonella melophagi K-2C. Proteins placed by automatic annotation (unreviewed entries).

Member: glucose-6-phosphate isomerase (EC 5.3.1.9). Genes: pgi (ME3_01118, J1JV87)
  alpha-D-glucose 6-phosphate = beta-D-fructose 6-phosphate [RHEA:11816]
Member: triose-phosphate isomerase (EC 5.3.1.1). Genes: tpiA (ME3_00903, J0ZMX1)
  D-glyceraldehyde 3-phosphate = dihydroxyacetone phosphate [RHEA:18585]

Pathway: gluconeogenesis (carbohydrate biosynthesis) in Bartonella melophagi K-2C.
